Cobalamine/B12 biosynthesis in Paracoccus denitrificans PD1222

Genome GCF_000203895.1 (Alphaproteobacteria); 20 of 24 orthologous groups present.

- CysG, Uroporphyrinogen-III C-methyltransferase (COG0007; EC 2.1.1.107): PDEN_RS12365 (WP_011748768.1, 287 aa), PDEN_RS12705 (WP_011748836.1, 244 aa)
- CobF, Precorrin-2 methylase (COG2243; EC 2.1.1.130): PDEN_RS12600 (WP_011748815.1, 253 aa), PDEN_RS12635 (WP_011748822.1, 249 aa)
- CobJ, Precorrin-3B methylase (COG1010; EC 2.1.1.131): PDEN_RS12605 (WP_011748816.1, 242 aa)
- CobM, Precorrin-4 methylase (COG2875; EC 2.1.1.133;EC 2.1.1.271): PDEN_RS12625 (WP_011748820.1, 257 aa)
- CobK, Precorrin-6x reductase (COG2099; EC 1.3.1.54): PDEN_RS12610 (WP_041529974.1, 245 aa)
- CobL, Precorrin-6B methylase 1 (COG2241; EC 2.1.1.132): PDEN_RS12615 (WP_011748818.1, 390 aa)
- CobL, Precorrin-6B methylase 2 (COG2242; EC 2.1.1.132): PDEN_RS12615 (WP_011748818.1, 390 aa)
- CobH, Precorrin-8X methylmutase CbiC/CobH (COG2082; EC 5.4.99.61): PDEN_RS12595 (WP_011748814.1, 209 aa)
- CobB, Cobyrinic acid a,c-diamide synthase (COG1797; EC 6.3.5.9;EC6.3.5.11): PDEN_RS12630 (WP_011748821.1, 429 aa)
- CobN, Cobalamin biosynthesis protein CobN, Mg-chelatase (COG1429; EC 6.6.1.2): PDEN_RS12585 (WP_011748812.1, 1056 aa)
- CobT2, Cobalamin biosynthesis cobaltochelatase CobT subunit (COG4547; EC 6.6.1.2): PDEN_RS10885 (WP_011748478.1, 620 aa)
- BtuR, ATP:corrinoid adenosyltransferase (COG2109; EC 2.5.1.17): PDEN_RS12570 (WP_011748809.1, 203 aa)
- PduO, Cob(II)alamin adenosyltransferase (COG2096; EC 2.5.1.17): PDEN_RS12670 (WP_011748829.1, 190 aa)
- CobQ, Cobyric acid synthase (COG1492; EC 6.3.5.10): PDEN_RS18435 (WP_011749949.1, 477 aa)
- CbiB, Cobalamin biosynthesis protein CobD/CbiB (COG1270; EC 6.3.1.10): PDEN_RS18005 (WP_011749867.1, 310 aa)
- CobU, Adenosyl cobinamide kinase/adenosyl cobinamide phosphate guanylyltransferase (COG2087; EC 2.7.7.62;EC 2.7.1.156): PDEN_RS07705 (WP_011747886.1, 177 aa)
- CobS, Cobalamin synthase CobS (adenosylcobinamide-GDP ribazoletransferase) (COG0368; EC 2.7.8.26): PDEN_RS07695 (WP_011747884.1, 255 aa)
- SirB, Sirohydrochlorin ferrochelatase (COG2138; EC 4.99.1.3): PDEN_RS11580 (WP_011748616.1, 230 aa)
- CobT, NaMN:DMB phosphoribosyltransferase (COG2038; EC 2.4.2.21): PDEN_RS07700 (WP_011747885.1, 318 aa)
- CbiZ, Adenosylcobinamide hydrolase (COG1865; EC 3.5.1.90): PDEN_RS23700 (WP_041530800.1, 228 aa)
Not found in this genome: CobY (COG2266), CbiK (COG4822), CbiG (COG2073), CbiD (COG1903)
